# Protein modification > phosphorylation > CAMK protein kinase superfamily > PEP carboxylase kinase (PPCK)

Organism: Lupinus albus
Source: MapMan bin assignment (PLAZA 5.0)

Genes assigned to this bin (3):
- Lalb_Chr04g0262051
- Lalb_Chr06g0168311
- Lalb_Chr21g0311211

Identifier: 18.4.5.7
Parent bin: Protein modification > phosphorylation > CAMK protein kinase superfamily
